Organism: Caballeronia concitans. Proteins placed by automatic annotation (unreviewed entries).

Member: glycine hydroxymethyltransferase (EC 2.1.2.1). Genes: glyA (AWB72_03839, A0A658R0M3), glyA (AWB72_03961, A0A658R110), glyA (AWB72_05533, A0A658R5A0)
  (6R)-5,10-methylene-5,6,7,8-tetrahydrofolate + glycine + H2O = (6S)-5,6,7,8-tetrahydrofolate + L-serine [RHEA:15481]
Member: methylenetetrahydrofolate reductase (NADH) (EC 1.5.1.54); methylenetetrahydrofolate reductase [NAD(P)H] (EC 1.5.1.20). Genes: AWB72_00086 (A0A658QQ38)
  (6S)-5-methyl-5,6,7,8-tetrahydrofolate + NAD(+) = (6R)-5,10-methylene-5,6,7,8-tetrahydrofolate + NADH + H(+) [RHEA:19821]
Member: methenyltetrahydrofolate cyclohydrolase (EC 3.5.4.9); methylenetetrahydrofolate dehydrogenase (NADP(+)) (EC 1.5.1.5). Genes: folD (AWB72_01180, A0A658QT48)
  (6R)-5,10-methenyltetrahydrofolate + H2O = (6R)-10-formyltetrahydrofolate + H(+) [RHEA:23700]
  (6R)-5,10-methylene-5,6,7,8-tetrahydrofolate + NADP(+) = (6R)-5,10-methenyltetrahydrofolate + NADPH [RHEA:22812]

Pathway: tetrahydrofolate interconversion (one-carbon metabolism) in Caballeronia concitans.
